A KEGG organism pathway
Organism: Mycobacterium shinjukuense (Prokaryotes > Bacteria > Actinomycetota > Mycobacterium)
Genes are placed on KEGG's reference pathway by orthology. The organism may not use every step.

Reactions:
* Dolichyl phosphate D-mannose + [Protein]-L-serine => (Man)1 (Ser/Thr)1. Dolichyl phosphate D-mannose + [Protein]-L-serine <=> Dolichyl phosphate + G13027 (R07620, EC 2.4.1.109). Catalysed by dolichyl-phosphate-mannose-protein mannosyltransferase: pmt (MSHI_01980).

The pathway described above: Mannose type O-glycan biosynthesis - Mycobacterium shinjukuense
KEGG pathway mshj00515
Class: Metabolism > Glycan biosynthesis and metabolism
